# Inositol phosphate metabolism - Anoxybacteroides amylolyticum
KEGG pathway aamy00562
Organism: Anoxybacteroides amylolyticum (Prokaryotes > Bacteria > Bacilli > Anoxybacteroides)
Genes are placed on KEGG's reference pathway by orthology. The organism may not use every step.
Class: Metabolism > Carbohydrate metabolism

Reactions:
- 1D-myo-Inositol 3-phosphate => myo-Inositol. 1D-myo-Inositol 3-phosphate + H2O <=> myo-Inositol + Orthophosphate (R01187, EC 3.1.3.25). Catalysed by myo-inositol-1(or 4)-monophosphatase: GFC30_1366.
- Inositol 1-phosphate => myo-Inositol. Inositol 1-phosphate + H2O <=> myo-Inositol + Orthophosphate (R01185, EC 3.1.3.25). Catalysed by myo-inositol-1(or 4)-monophosphatase: GFC30_1366.
- 3-Oxopropanoate => Acetyl-CoA. 3-Oxopropanoate + CoA + NAD+ <=> Acetyl-CoA + CO2 + NADH + H+ (R00705, EC 1.2.1.18, 1.2.1.27). Catalysed by malonate-semialdehyde dehydrogenase (acetylating) / methylmalonate-semialdehyde dehydrogenase: mmsA (GFC30_2205).
- 3-Oxopropanoate => Acetyl-CoA. 3-Oxopropanoate + CoA + NADP+ <=> Acetyl-CoA + CO2 + NADPH + H+ (R00706, EC 1.2.1.18). Catalysed by malonate-semialdehyde dehydrogenase (acetylating) / methylmalonate-semialdehyde dehydrogenase: mmsA.
- Glycerone phosphate => D-Glyceraldehyde 3-phosphate. D-Glyceraldehyde 3-phosphate <=> Glycerone phosphate (R01015, EC 5.3.1.1). Catalysed by triosephosphate isomerase (TIM): tpiA (GFC30_582).
- myo-Inositol 4-phosphate => myo-Inositol. myo-Inositol 4-phosphate + H2O <=> myo-Inositol + Orthophosphate (R01186, EC 3.1.3.25). Catalysed by myo-inositol-1(or 4)-monophosphatase: GFC30_1366.
- scyllo-Inositol <=> 2,4,6/3,5-Pentahydroxycyclohexanone. scyllo-Inositol + NADP+ <=> 2,4,6/3,5-Pentahydroxycyclohexanone + NADPH + H+ (R09954, EC 1.1.1.-). Catalysed by scyllo-inositol 2-dehydrogenase (NADP+): GFC30_419.
